Clade-specific metabolism > Brassicaceae > glucosinolate biosynthesis > gamma-glutamyl peptidase
Davidia involucrata, MapMan bin assignment (PLAZA 5.0)

Identifier: 30.1.1.7
Parent bin: Clade-specific metabolism > Brassicaceae > glucosinolate biosynthesis

Genes assigned to this bin (9):
- Dinv23261
- Dinv24140
- Dinv41331
- Dinv41332
- Dinv42809
- Dinv42811
- Dinv43289
- Dinv43290
- Dinv43292
